# Folate transport and metabolism - Providencia rustigianii
KEGG pathway prj04981
Organism: Providencia rustigianii (Prokaryotes > Bacteria > Enterobacteria > Providencia)
Derived from the reference map by orthology, which does not show that the pathway is active here.
Class: Organismal Systems > Digestive system

[Genes]
  NCTC6933_02723: 5-formyltetrahydrofolate cyclo-ligase family protein [K01934; EC 6.3.3.2]
  folA (NCTC6933_03211): Dihydrofolate reductase [K00287; EC 1.5.1.3]
  glyA (NCTC6933_02522): Pyridoxal-phosphate-dependent serine hydroxymethyltransferase [K00600; EC 2.1.2.1]
  thyA (NCTC6933_03193): Thymidylate synthase [K00560; EC 2.1.1.45]
  metH (NCTC6933_00503): Methionine synthase [K00548; EC 2.1.1.13]
